Organism: Helianthus annuus
Source: MapMan bin assignment (PLAZA 5.0)

Genes assigned to this bin (2):
- HanXRQChr15g0464491
- HanXRQChr10g0286451

MapMan bin: RNA biosynthesis > RNA polymerase II-dependent transcription > transcription initiation > TFIIh basal transcription factor complex > CAK kinase module > cyclin-dependent kinase component
Identifier: 15.3.3.5.2.2
Parent bin: RNA biosynthesis > RNA polymerase II-dependent transcription > transcription initiation > TFIIh basal transcription factor complex > CAK kinase module
